A KEGG organism pathway
Organism: Zeus faber (John dory) (Eukaryotes > Animals > Fishes > Zeiformes)
Genes are placed on KEGG's reference pathway by orthology. The organism may not use every step.
Only part of this genome's gene assignments is listed here.

## Reactions
UDP-glucose => UDP-glucuronate. UDP-glucose + H2O + 2 NAD+ <=> UDP-glucuronate + 2 NADH + 2 H+ (R00286, EC 1.1.1.22). Catalysed by UDPglucose 6-dehydrogenase: ugdh (307229199).
D-Glucuronate <=> L-Gulonate. L-Gulonate + NADP+ <=> D-Glucuronate + NADPH + H+ (R01481, EC 1.1.1.2). Catalysed by alcohol dehydrogenase (NADP+): akr1a1a (307233026), akr1a1b (307236931).
D-Glucuronolactone <=> D-Glucarate. D-Glucuronolactone + NAD+ + 2 H2O <=> D-Glucarate + NADH + H+ (R02957, EC 1.2.1.3). Catalysed by aldehyde dehydrogenase family 9 member A1: aldh9a1a.1 (307231209), aldh9a1b (307237598).

This pathway is Ascorbate and aldarate metabolism - Zeus faber (John dory).
KEGG pathway zfa00053
Class: Metabolism > Carbohydrate metabolism
